A KEGG organism pathway
Organism: Chlamydia buteonis (Prokaryotes > Bacteria > Chlamydiota > Chlamydia)
The steps and any description are KEGG's general ones. This genome's genes are matched to them by orthology.

Genes:
HBN95_00900: endonuclease III [K10773; EC 3.2.2.-, 4.2.99.18]
ung (HBN95_00615): uracil-DNA glycosylase [K03648; EC 3.2.2.27]
mutY (HBN95_03550): A/G-specific adenine glycosylase [K03575; EC 3.2.2.31]
HBN95_04270: DNA-3-methyladenine glycosylase [K03652; EC 3.2.2.21]
HBN95_00410: deoxyribonuclease IV [K01151; EC 3.1.21.2]
recJ (HBN95_04590): single-stranded-DNA-specific exonuclease RecJ [K07462; EC 3.1.-.-]
ligA (HBN95_02470): NAD-dependent DNA ligase LigA [K01972; EC 6.5.1.2]

This pathway is Base excision repair - Chlamydia buteonis.
KEGG pathway cbue03410
Class: Genetic Information Processing > Replication and repair
